NOSTRIN mediated eNOS trafficking

Organism: Rattus norvegicus
Source: Reactome R-RNO-203641; GO: nitric oxide metabolic process (GO:0046209)

Inferred computationally, by protein orthology, from the curated human pathway; names of forms and residue numbers follow that pathway's proteins.

Evidence (PubMed): 16234328, 16722822, 12446846, 12842859

Part of: Metabolism of nitric oxide: NOS3 activation and regulation

Steps, following the curated links (steps without a link are placed after those that make their inputs):

1. eNOS:Caveolin-1 complex binds to Nostrin
NOSTRIN homotrimer + eNOS:Caveolin-1 → eNOS:Caveolin-1:NOSTRIN complex
Compartment: plasma membrane
Enzyme or catalyst: NOSTRIN homotrimer, cargo receptor activity
Where:
  NOSTRIN homotrimer = complex of 3 Nostrin
  eNOS:Caveolin-1 = complex of CAV1, palmitoylated, myristoylated eNOS dimer
  palmitoylated, myristoylated eNOS dimer = complex of Zn2+, 2 2xPalmC-MyrG-NOS3 (Nos3), 2 FAD(3-), 2 FMN, 2 ferroheme
  2xPalmC-MyrG-NOS3 (Nos3): with S-palmitoyl-L-cysteine at 15, S-palmitoyl-L-cysteine at 26, N-myristoylglycine at 2
  ferroheme = ferroheme b(2-)
  eNOS:Caveolin-1:NOSTRIN complex = complex of NOSTRIN homotrimer, eNOS:Caveolin-1
Evidence (PubMed): 16807357, 12446846
Follows, from another pathway: eNOS associates with Caveolin-1 (in eNOS activation)
Leads to: step 2

2. eNOS:Caveolin-1:NOSTRIN complex binds dynamin-2
eNOS:Caveolin-1:NOSTRIN complex + Dnm2 → eNOS:Caveolin-1:NOSTRIN:Dynamin-2
Compartment: plasma membrane
Enzyme or catalyst: eNOS:Caveolin-1:NOSTRIN complex, cargo adaptor activity (active unit: NOSTRIN homotrimer)
Where:
  eNOS:Caveolin-1:NOSTRIN:Dynamin-2 = complex of NOSTRIN homotrimer, CAV1, Dnm2, palmitoylated, myristoylated eNOS dimer
Evidence (PubMed): 16722822, 16234328

3. NOSTRIN mediated translocation of eNOS from plasma membrane
eNOS:Caveolin-1:NOSTRIN:dynamin-2:N-WASP [plasma membrane] → eNOS:Caveolin-1:NOSTRIN:dynamin-2:N-WASP [endocytic vesicle membrane]
Where:
  eNOS:Caveolin-1:NOSTRIN:dynamin-2:N-WASP = complex of NOSTRIN homotrimer, CAV1, Ghost homologue of WASL, Dnm2, palmitoylated, myristoylated eNOS dimer
Evidence (PubMed): 16807357

Genes (4): Cav1, Dnm2, Nos3, Nostrin